Glycogen biosynthesis in Patagioenas fasciata monilis

Class: Glycan biosynthesis. Proteins placed by automatic annotation (unreviewed entries).

Member: glycogen(starch) synthase (EC 2.4.1.11). Genes: GYS2 (AV530_008886, A0A1V4JES1), AV530_004550 (A0A1V4L178)
  [(1->4)-alpha-D-glucosyl](n) + UDP-alpha-D-glucose = [(1->4)-alpha-D-glucosyl](n+1) + UDP + H(+) [RHEA:18549]
Member: UTP--glucose-1-phosphate uridylyltransferase (EC 2.7.7.9). Genes: UGP2 (AV530_000526, A0A1V4IFJ9)
  alpha-D-glucose 1-phosphate + UTP + H(+) = UDP-alpha-D-glucose + diphosphate [RHEA:19889]
